Organism: Sediminibacterium TEGAF015, genome GCF_025997995.1 (Bacteroidota); 5 of 5 orthologous groups of one pathway present.

- GcvP1, Glycine cleavage system protein P (pyridoxal-binding), N-terminal domain (COG0403; EC 1.4.4.2): TEGAF0_RS04125 (WP_264900302.1, 957 aa)
- GcvP2, Glycine cleavage system protein P (pyridoxal-binding), C-terminal domain (COG1003; EC 1.4.4.2): TEGAF0_RS04125 (WP_264900302.1, 957 aa)
- GcvT, Glycine cleavage system protein T (aminomethyltransferase) (COG0404; EC 2.1.2.10): TEGAF0_RS08535 (WP_264897735.1, 361 aa)
- GcvH, Glycine cleavage system protein H (lipoate-binding) (COG0509): TEGAF0_RS11120 (WP_264898272.1, 125 aa)
- Lpd, Dihydrolipoyl dehydrogenase (COG1249; EC 1.8.1.4): TEGAF0_RS04605 (WP_264900440.1, 469 aa)

Pathway or system: Glycine cleavage.
